Rbbp4
Organism: Mus musculus (translated from human by orthology)
Modification: methylation
Protein name: Histone-binding protein RBBP4

Substrates and sites (the sources may list a subunit or partner of the modifying enzyme):
- H3c1; H3c8; H3c10; H3c11: Lys28 [SIGNOR; PMID 24987060]
- H3c2; H3c3; H3c4; H3c6; H3c7; H3c13; H3c14; H3c15: Lys28 [SIGNOR; PMID 24987060]